One subsystem of EMBL GEMs Halobacteroides halobius DSM 5150, a genome-scale metabolic model of Halobacteroides halobius DSM 5150: 6 reactions and 2 genes.
The model file names no subsystems; reactions are grouped by the subsystem or pathway that their identifiers have in BiGG, VMH, KEGG or MetaCyc, so a group may be only a fragment of its pathway.

1. 3  nucleotidase  3  AMP, EC 3.1.3.6
   H2O + 3'-AMP => Adenosine + Phosphate  (cytosol)
   Genes: WP_015326802.1

2. 3  nucleotidase  3  UMP, EC 3.1.3.6
   H2O + 3'-UMP => Phosphate + Uridine  (cytosol)
   Genes: WP_015326802.1

3. 3  nucleotidase  3  cMP, EC 3.1.3.6
   H2O + 3'-cmp => Cytidine + Phosphate  (cytosol)
   Genes: WP_015326802.1

4. 3  nucleotidase  guanosine 3  phosphate, EC 3.1.3.6
   H2O + 3'-GMP => Guanosine + Phosphate  (cytosol)
   Genes: WP_015326802.1

5. Phosphoribosylaminoimidazole synthetase, EC 6.3.3.1
   ATP + 2-(Formamido)-N1-(5-phospho-D-ribosyl)acetamidine => ADP + 5-amino-1-(5-phospho-D-ribosyl)imidazole + H+ + Phosphate  (cytosol)
   Genes: WP_015328170.1

6. Uricase, EC 1.7.3.3
   2 H2O + O2 + Urate => Allantoin + CO2 + Hydrogen peroxide  (cytosol)

Subsystem: Nucleotides and nucleic acids